N(7)-methylguanine-tRNA biosynthesis in Scapholeberis mucronata

Class: tRNA modification. Proteins placed by automatic annotation (unreviewed entries).

Member: tRNA (guanine(46)-N(7))-methyltransferase (EC 2.1.1.33). Genes: EOG090X0BSB (A0A4Y7NKW6)
  guanosine(46) in tRNA + S-adenosyl-L-methionine = N(7)-methylguanosine(46) in tRNA + S-adenosyl-L-homocysteine [RHEA:42708]
